FMN biosynthesis in Endobacter medicaginis

Class: Cofactor biosynthesis. Proteins placed by automatic annotation (unreviewed entries).

Sub-pathway: FMN from riboflavin (ATP route)
Step 1 of 1: riboflavin kinase (EC 2.7.1.26); FAD synthase (EC 2.7.7.2). Genes: FHR90_001870 (A0A839V0E9)
  riboflavin + ATP = FMN + ADP + H(+) [RHEA:14357]
  FMN + ATP + H(+) = FAD + diphosphate [RHEA:17237]
